Atrazine degradation - Gilvimarinus sp. DA14
KEGG pathway gil00791
Organism: Gilvimarinus sp. DA14 (Prokaryotes > Bacteria > other Gammaproteobacteria > Gilvimarinus)
Genes are placed on KEGG's reference pathway by orthology. The organism may not use every step.
Only part of this genome's gene assignments is listed here.
Class: Metabolism > Xenobiotics biodegradation and metabolism

## Reactions
- Urea => CO2. Urea + H2O <=> CO2 + 2 Ammonia (R00131, EC 3.5.1.5). Catalysed by urease subunit alpha: ureC (NHM04_00880); urease subunit gamma: ureA (NHM04_00870).
- Urea => Urea-1-carboxylate. ATP + Urea + HCO3- <=> ADP + Orthophosphate + Urea-1-carboxylate (R00774, EC 6.3.4.6). Catalysed by urea/guanidine carboxylase: uca (NHM04_12985).
- Urea-1-carboxylate => CO2. Urea-1-carboxylate + H2O <=> 2 CO2 + 2 Ammonia (R00005, EC 3.5.1.54). Catalysed by allophanate hydrolase: atzF (NHM04_00110).
- Urea => HCO3-. Urea + 2 H2O <=> HCO3- + 2 Ammonia (R13420, EC 3.5.1.5). Catalysed by urease subunit alpha: ureC; urease subunit gamma: ureA.
- Guanylurea + H2O <=> Guanidine + Ammonia + CO2 (R13625, EC 3.5.1.139). Catalysed by guanylurea hydrolase: NHM04_02300.
- ATP + Guanidine + HCO3- <=> ADP + Orthophosphate + Carboxyguanidine (R13626, EC 6.3.4.26). Catalysed by urea/guanidine carboxylase: uca.
